Pathway: Dioxin degradation - Mycolicibacter terrae
KEGG pathway mter00621
Organism: Mycolicibacter terrae (Prokaryotes > Bacteria > Actinomycetota > Mycolicibacter)
Genes are placed on KEGG's reference pathway by orthology. The organism may not use every step.
Class: Metabolism > Xenobiotics biodegradation and metabolism

Reactions:
  2-Hydroxy-2,4-pentadienoate => 4-Hydroxy-2-oxopentanoate. 2-Hydroxy-2,4-pentadienoate + H2O <=> 4-Hydroxy-2-oxopentanoate (R02601, EC 4.2.1.80). Catalysed by 2-keto-4-pentenoate hydratase: mhpD (4434518_03653).
  4-Hydroxy-2-oxopentanoate => Pyruvate + Acetaldehyde. Acetaldehyde + Pyruvate <=> 4-Hydroxy-2-oxopentanoate (R00750, EC 4.1.3.39). Catalysed by 4-hydroxy 2-oxovalerate aldolase: bphI (4434518_03651).
  Acetaldehyde => Acetyl-CoA. Acetaldehyde + CoA + NAD+ <=> Acetyl-CoA + NADH + H+ (R00228, EC 1.2.1.10). Catalysed by acetaldehyde dehydrogenase: mhpF_1 (4434518_03652).
